Pathway: beta-Lactam resistance - Oxynema acuminatum
KEGG pathway oac01501
Organism: Oxynema acuminatum (Prokaryotes > Bacteria > Cyanobacteriota > Oxynema)
Projected from a reference pathway through KEGG orthologs, so not all of it need apply to this organism.
Class: Human Diseases > Drug resistance: antimicrobial

[Interactions and regulation (reference wiring, genes placed by orthology)]
Oscil6304_5014 [oxa] inhibits beta-Lactam antibiotics.
beta-Lactam antibiotics inhibits Oscil6304_0648 [mrcA]/Oscil6304_5615 [mrcA], Oscil6304_3453 [mrdA], Oscil6304_0783 [ftsI] and the complex of Oscil6304_3018 [acrB]/Oscil6304_3097 [acrB]/Oscil6304_5805 [acrB] + Oscil6304_3017 [acrA]/Oscil6304_3098 [acrA]/Oscil6304_5804 [acrA] + Oscil6304_0864 [tolC].
Oscil6304_5941 [penP] inhibits beta-Lactam antibiotics.

[Genes]
Oscil6304_5941: beta-lactamase class A [K17836; EC 3.5.2.6]
Oscil6304_3017: RND family efflux transporter, MFP subunit [K03585]
Oscil6304_3098: RND family efflux transporter, MFP subunit [K03585]
Oscil6304_5804: RND family efflux transporter, MFP subunit [K03585]
Oscil6304_3018: cation/multidrug efflux pump [K18138]
Oscil6304_3097: hydrophobe/amphiphile efflux-1 (HAE1) family transporter [K18138]
Oscil6304_5805: cation/multidrug efflux pump [K18138]
Oscil6304_0864: outer membrane protein [K12340]
Oscil6304_0648: penicillin-binding protein, 1A family [K05366; EC 2.4.99.28, 3.4.16.4]
Oscil6304_5615: penicillin-binding protein, 1A family [K05366; EC 2.4.99.28, 3.4.16.4]
Oscil6304_3453: peptidoglycan glycosyltransferase [K05515; EC 3.4.16.4]
Oscil6304_0783: cell division protein FtsI/penicillin-binding protein 2 [K03587; EC 3.4.16.4]
Oscil6304_5014: beta-lactamase class D [K17838; EC 3.5.2.6]
